# Biotin metabolism - Alkalicoccus halolimnae
KEGG pathway ahal00780
Organism: Alkalicoccus halolimnae (Prokaryotes > Bacteria > Bacilli > Alkalicoccus)
Derived from the reference map by orthology, which does not show that the pathway is active here.
Class: Metabolism > Metabolism of cofactors and vitamins

Biotin (vitamin H or vitamin B7) is the essential cofactor of biotin-dependent carboxylases, such as pyruvate carboxylase and acetyl-CoA carboxylase. Mammals cannot synthesize biotin, while in bacteria, fungi, and plants it is synthesized from pimelate thioester through different pathways. In E. coli and many organisms, pimelate thioester is derived from malonyl-ACP. The pathway starts with the methylation to malonyl-ACP methyl ester, followed by the fatty acid chain elongation cycle to form pimeloyl-ACP methyl ester, which is then demethylated to form pimeloyl-ACP. Pimeloyl-ACP is converted to biotin through the final four steps in the biotin bicyclic ring assembly, which are conserved among biotin-producing organisms. In B. subtilis, biotin is derived from pimeloyl-ACP formed by oxidative cleavage of long-chain acyl-ACPs. Some bacteria synthesize biotin from pimeloyl-CoA derived from pimelate. Biotin is covalently attached to biotin-dependent carboxylase by biotin protein ligase, also known as holocarboxylase synthase in mammals, to form an active holocarboxylase. After degradation of the biotinylated carboxylase into biocytin, it is further degraded by biotinidase to release free biotin, which is recycled in holocarboxylase synthesis. Biotin is catabolized by beta-oxidation of the valeric acid side chain or oxidation of sulfur in the heterocyclic ring.

## Pimeloyl-ACP biosynthesis, BioC-BioH pathway, malonyl-ACP => pimeloyl-ACP (module M00572, partly present)
1) Malonyl-[acyl-carrier protein] => Malonyl-[acp] methyl ester. Reaction R09543. No gene is listed for this step.
2) Malonyl-[acp] methyl ester => 3-Ketoglutaryl-[acp] methyl ester. Malonyl-[acp] methyl ester + Malonyl-[acyl-carrier protein] <=> 3-Ketoglutaryl-[acp] methyl ester + CO2 + Acyl-carrier protein (R10115, EC 2.3.1.179). Catalysed by 3-oxoacyl-[acyl-carrier-protein] synthase II: fabF (FTX54_010530).
3) 3-Ketoglutaryl-[acp] methyl ester => 3-Hydroxyglutaryl-[acp] methyl ester. 3-Ketoglutaryl-[acp] methyl ester + NADPH + H+ <=> 3-Hydroxyglutaryl-[acp] methyl ester + NADP+ (R10116, EC 1.1.1.100). Catalysed by 3-oxoacyl-[acyl-carrier protein] reductase: FTX54_000275, FTX54_009170, fabG (FTX54_009450), FTX54_012840, fabG (FTX54_015525).
4) 3-Hydroxyglutaryl-[acp] methyl ester => Enoylglutaryl-[acp] methyl ester. 3-Hydroxyglutaryl-[acp] methyl ester <=> Enoylglutaryl-[acp] methyl ester + H2O (R10117, EC 4.2.1.59). Catalysed by 3-hydroxyacyl-[acyl-carrier-protein] dehydratase: fabZ (FTX54_015415).
5) Enoylglutaryl-[acp] methyl ester => Glutaryl-[acp] methyl ester. Enoylglutaryl-[acp] methyl ester + NADPH + H+ <=> Glutaryl-[acp] methyl ester + NADP+ (R10118, EC 1.3.1.10). Catalysed by enoyl-[acyl-carrier protein] reductase I: fabI (FTX54_010435).
6) Glutaryl-[acp] methyl ester => 3-Ketopimeloyl-[acp] methyl ester. Glutaryl-[acp] methyl ester + Malonyl-[acyl-carrier protein] <=> 3-Ketopimeloyl-[acp] methyl ester + CO2 + Acyl-carrier protein (R10119, EC 2.3.1.179). Catalysed by 3-oxoacyl-[acyl-carrier-protein] synthase II: fabF.
7) 3-Ketopimeloyl-[acp] methyl ester => 3-Hydroxypimeloyl-[acp] methyl ester. 3-Ketopimeloyl-[acp] methyl ester + NADPH + H+ <=> 3-Hydroxypimeloyl-[acp] methyl ester + NADP+ (R10120, EC 1.1.1.100). Catalysed by 3-oxoacyl-[acyl-carrier protein] reductase: FTX54_000275, FTX54_009170, fabG, FTX54_012840.
8) 3-Hydroxypimeloyl-[acp] methyl ester => Enoylpimeloyl-[acp] methyl ester. 3-Hydroxypimeloyl-[acp] methyl ester <=> Enoylpimeloyl-[acp] methyl ester + H2O (R10121, EC 4.2.1.59). Catalysed by 3-hydroxyacyl-[acyl-carrier-protein] dehydratase: fabZ.
9) Enoylpimeloyl-[acp] methyl ester => Pimeloyl-[acyl-carrier protein] methyl ester. Enoylpimeloyl-[acp] methyl ester + NADPH + H+ <=> Pimeloyl-[acyl-carrier protein] methyl ester + NADP+ (R10122, EC 1.3.1.10). Catalysed by enoyl-[acyl-carrier protein] reductase I: fabI.
10) Pimeloyl-[acyl-carrier protein] methyl ester => Pimeloyl-[acyl-carrier protein]. Reaction R09725. No gene is listed for this step.

## Further reactions
* Biotin => Biotinyl-5'-AMP. ATP + Biotin <=> Diphosphate + Biotinyl-5'-AMP (R01074, EC 6.3.4.15). Catalysed by BirA family transcriptional regulator, biotin operon repressor / biotin---[acetyl-CoA-carboxylase] ligase: FTX54_008135.
* Biotinyl-5'-AMP => Holo-[carboxylase]. Biotinyl-5'-AMP + Apo-[carboxylase] <=> AMP + Holo-[carboxylase] (R05145, EC 6.3.4.15). Catalysed by BirA family transcriptional regulator, biotin operon repressor / biotin---[acetyl-CoA-carboxylase] ligase: FTX54_008135.
